AGORA2 Bacteroides xylanisolvens ERR2221366: Nucleotide interconversion
Organism: Bacteroides xylanisolvens ERR2221366
53 reactions and 32 genes.

1. 2,3-Cyclic UMP 3-nucleotidohydrolase, EC 3.1.4.16
   2,3-cyclic UMP(1-) + H2O -> 3-UMP(2-) + H+  (cytosol)
   Genes: ERR2221366.contigs.RAST.CDS.5001

2. 2,3-Cyclic CMP 3-nucleotidohydrolase, EC 3.1.4.16
   2,3-Cyclic CMP + H2O -> 3-cmp + H+  (cytosol)
   Genes: ERR2221366.contigs.RAST.CDS.5001

3. 2,3-Cyclic AMP 3-nucleotidohydrolase, EC 3.1.4.16
   2,3-Cyclic AMP + H2O -> 3-AMP(2-) + H+  (cytosol)
   Genes: ERR2221366.contigs.RAST.CDS.5001

4. 2,3-Cyclic GMP 3-nucleotidohydrolase, EC 3.1.4.16
   2,3-Cyclic GMP + H2O -> 3-GMP + H+  (cytosol)
   Genes: ERR2221366.contigs.RAST.CDS.5001

5. Adenylate Kinase, EC 2.7.4.3
   AMP + ATP <-> 2 ADP  (cytosol)
   Genes: ERR2221366.contigs.RAST.CDS.1833

6. ADPribose Diphosphatase, EC 3.6.1.13
   ADPribose + H2O -> AMP + 2 H+ + alpha-D-Ribose 5-phosphate  (cytosol)
   Genes: ERR2221366.contigs.RAST.CDS.4523

7. Adenylosuccinate Synthase, EC 6.3.4.4
   L-aspartate + GTP + IMP -> N6-(1,2-Dicarboxyethyl)-AMP + GDP + 2 H+ + phosphate  (cytosol)
   Genes: ERR2221366.contigs.RAST.CDS.4532

8. AMP nucleosidase, EC 3.2.2.4
   AMP + H2O -> Adenine + alpha-D-Ribose 5-phosphate  (cytosol)
   Genes: ERR2221366.contigs.RAST.CDS.1534

9. Purine-Nucleoside Phosphorylase (Adenosine), EC 2.4.2.1
   Adenosine + phosphate <-> Adenine + alpha-D-Ribose 1-phosphate  (cytosol)
   Genes: ERR2221366.contigs.RAST.CDS.4776 or ERR2221366.contigs.RAST.CDS.4640

10. Purine-Nucleoside Phosphorylase (Xanthosine), EC 2.4.2.-, 2.4.2.1
   phosphate + xanthosine <-> alpha-D-Ribose 1-phosphate + Xanthine  (cytosol)
   Genes: ERR2221366.contigs.RAST.CDS.4640 or ERR2221366.contigs.RAST.CDS.4776

11. 3, 5-Bisphosphate Nucleotidase, EC 3.1.3.7, 3.1.3.97
   H2O + adenosine 3,5-bismonophosphate(4-) -> AMP + phosphate  (cytosol)
   Genes: ERR2221366.contigs.RAST.CDS.1308

12. ATPcytidine 5-Phosphotransferase, EC 2.7.1.213, 2.7.1.48
   ATP + Cytidine -> ADP + CMP + H+  (cytosol)
   Genes: ERR2221366.contigs.RAST.CDS.1930 or ERR2221366.contigs.RAST.CDS.1962

13. cytidine kinase (GTP), EC 2.7.1.213, 2.7.1.48
   Cytidine + GTP -> CMP + GDP + H+  (cytosol)
   Genes: ERR2221366.contigs.RAST.CDS.1930 or ERR2221366.contigs.RAST.CDS.1962

14. Cytidylate Kinase (CMP), EC 2.7.4.14, 2.7.4.25
   ATP + CMP <-> ADP + CDP  (cytosol)
   Genes: ERR2221366.contigs.RAST.CDS.351 or ERR2221366.contigs.RAST.CDS.3371

15. Nucleoside-Diphosphate Kinase (ATP:CDP), EC 2.7.4.6
   ATP + CDP <-> ADP + CTP  (cytosol)
   Genes: ERR2221366.contigs.RAST.CDS.4936

16. ribonucleoside-triphosphate reductase (CTP), EC 1.17.4.2
   CTP + Reduced thioredoxin -> dCTP + H2O + Oxidized thioredoxin  (cytosol)
   Genes: ERR2221366.contigs.RAST.CDS.1276

17. Nucleoside-Diphosphate Kinase (ATP:dCDP), EC 2.7.4.6
   ATP + dCDP <-> ADP + dCTP  (cytosol)
   Genes: ERR2221366.contigs.RAST.CDS.4936

18. Cytidylate Kinase (dCMP), EC 2.7.4.13, 2.7.4.14, 2.7.4.25
   ATP + dCMP <-> ADP + dCDP  (cytosol)
   Genes: ERR2221366.contigs.RAST.CDS.3371 or ERR2221366.contigs.RAST.CDS.351

19. Deoxyguanylate Kinase (dGMP:ATP), EC 2.7.4.12, 2.7.4.13, 2.7.4.8
   ATP + dGMP <-> ADP + dGDP  (cytosol)
   Genes: ERR2221366.contigs.RAST.CDS.1264

20. Nucleoside-Diphosphate Kinase (ATP:dGDP), EC 2.7.4.6
   ATP + dGDP <-> ADP + dGTP  (cytosol)
   Genes: ERR2221366.contigs.RAST.CDS.4936

21. Nucleoside triphosphate tripolyhydrolase, EC 3.1.5.1
   dGTP + H2O -> Deoxyguanosine + triphosphate(5-)  (cytosol)
   Genes: ERR2221366.contigs.RAST.CDS.3711

22. adenylate kinase (Inorganic triphosphate), EC 2.7.4.3
   AMP + triphosphate(5-) <-> ADP + Diphosphate  (cytosol)
   Genes: ERR2221366.contigs.RAST.CDS.1833

23. Deoxyuridine Kinase (ATP:Deoxyuridine), EC 2.7.1.145, 2.7.1.21
   ATP + Deoxyuridine -> ADP + dUMP + H+  (cytosol)
   Genes: ERR2221366.contigs.RAST.CDS.94

24. Thymidylate Synthase, EC 2.1.1.45
   dUMP + 5,10-Methylenetetrahydrofolate -> 7,8-Dihydrofolate + dTMP  (cytosol)
   Genes: ERR2221366.contigs.RAST.CDS.707 or ERR2221366.contigs.RAST.CDS.328 or ERR2221366.contigs.RAST.CDS.2460 or ERR2221366.contigs.RAST.CDS.2479 or ERR2221366.contigs.RAST.CDS.3358 or ERR2221366.contigs.RAST.CDS.2485

25. DTMP Kinase, EC 2.7.4.12, 2.7.4.13, 2.7.4.9
   ATP + dTMP -> ADP + dTDP  (cytosol)

26. Nucleoside-Diphosphate Kinase (ATP:dTDP), EC 2.7.4.6
   ATP + dTDP <-> ADP + dTTP  (cytosol)
   Genes: ERR2221366.contigs.RAST.CDS.4936

27. Deoxyuridine Phosphorylase, EC 2.4.2.1, 2.4.2.2, 2.4.2.3, 2.4.2.4
   Deoxyuridine + phosphate <-> 2-Deoxy-D-ribose 1-phosphate + uracil  (cytosol)
   Genes: ERR2221366.contigs.RAST.CDS.4776 or ERR2221366.contigs.RAST.CDS.4640

28. IMP Dehydrogenase, EC 1.1.1.205
   H2O + IMP + NAD+ -> H+ + NADH + Xanthosine 5-phosphate  (cytosol)
   Genes: ERR2221366.contigs.RAST.CDS.806

29. GMP Synthase, EC 6.3.5.2
   ATP + L-glutamine + H2O + Xanthosine 5-phosphate -> AMP + L-glutamate + GMP + 2 H+ + Diphosphate  (cytosol)
   Genes: ERR2221366.contigs.RAST.CDS.4800

30. Guanylate Kinase (GMP:ATP), EC 2.7.4.8
   ATP + GMP <-> ADP + GDP  (cytosol)
   Genes: ERR2221366.contigs.RAST.CDS.1264

31. guanylate kinase (GMPdATP), EC 2.7.4.8
   dATP + GMP <-> dADP + GDP  (cytosol)
   Genes: ERR2221366.contigs.RAST.CDS.1264

32. Nucleoside-Diphosphate Kinase (ATP:dADP), EC 2.7.4.6
   ATP + dADP <-> ADP + dATP  (cytosol)
   Genes: ERR2221366.contigs.RAST.CDS.4936

33. ATP:AMP Phosphotransferase Ec:2.7.4.11
   ATP + dAMP(2-) <-> ADP + dADP  (cytosol)
   Genes: ERR2221366.contigs.RAST.CDS.1833

34. 5-Nucleotidase (GMP), EC 3.1.3.5
   GMP + H2O -> Guanosine + phosphate  (cytosol)
   Genes: ERR2221366.contigs.RAST.CDS.5001 or ERR2221366.contigs.RAST.CDS.3001 or ERR2221366.contigs.RAST.CDS.3000

35. 5-Nucleotidase (XMP), EC 3.1.3.5
   H2O + Xanthosine 5-phosphate -> phosphate + xanthosine  (cytosol)
   Genes: ERR2221366.contigs.RAST.CDS.3000 or ERR2221366.contigs.RAST.CDS.5001 or ERR2221366.contigs.RAST.CDS.3001

36. Nucleoside-Diphosphate Kinase (ATP:GDP), EC 2.7.4.6
   ATP + GDP <-> ADP + GTP  (cytosol)
   Genes: ERR2221366.contigs.RAST.CDS.4936

37. Nucleoside-Diphosphate Kinase (ATP:UDP), EC 2.7.4.6
   ATP + UDP <-> ADP + UTP  (cytosol)
   Genes: ERR2221366.contigs.RAST.CDS.4936

38. CTP Synthase (NH3), EC 6.3.4.2
   ATP + Ammonium + UTP -> ADP + CTP + 2 H+ + phosphate  (cytosol)
   Genes: ERR2221366.contigs.RAST.CDS.917

39. UTPcytidine 5-phosphotransferase, EC 2.7.1.48
   Cytidine + UTP -> CMP + H+ + UDP  (cytosol)
   Genes: ERR2221366.contigs.RAST.CDS.1930 or ERR2221366.contigs.RAST.CDS.1962

40. ribonucleoside-triphosphate reductase (UTP), EC 1.17.4.2
   Reduced thioredoxin + UTP -> dUTP + H2O + Oxidized thioredoxin  (cytosol)
   Genes: ERR2221366.contigs.RAST.CDS.1276

41. Nucleoside-Diphosphate Kinase (ATP:dUDP), EC 2.7.4.6
   ATP + dUDP <-> ADP + dUTP  (cytosol)
   Genes: ERR2221366.contigs.RAST.CDS.4936

42. 5-Nucleotidase (dAMP), EC 3.1.3.5, 3.1.3.89
   dAMP(2-) + H2O -> 2-deoxyadenosine + phosphate  (cytosol)
   Genes: ERR2221366.contigs.RAST.CDS.3001 or ERR2221366.contigs.RAST.CDS.5001 or ERR2221366.contigs.RAST.CDS.3000

43. 5-Nucleotidase (AMP), EC 3.1.3.5
   AMP + H2O -> Adenosine + phosphate  (cytosol)
   Genes: ERR2221366.contigs.RAST.CDS.5001 or ERR2221366.contigs.RAST.CDS.3001 or ERR2221366.contigs.RAST.CDS.3000

44. 5-Nucleotidase (dGMP), EC 3.1.3.5, 3.1.3.89
   dGMP + H2O -> Deoxyguanosine + phosphate  (cytosol)
   Genes: ERR2221366.contigs.RAST.CDS.5001 or ERR2221366.contigs.RAST.CDS.3001 or ERR2221366.contigs.RAST.CDS.3000

45. guanosine-3,5-bis(diphosphate) 3-diphosphatase, EC 3.1.7.2
   H2O + Guanosine 3,5-bis(diphosphate) -> GDP + Diphosphate  (cytosol)
   Genes: ERR2221366.contigs.RAST.CDS.3783

46. ribonucleoside-triphosphate reductase (ATP), EC 1.17.4.2
   ATP + Reduced thioredoxin -> dATP + H2O + Oxidized thioredoxin  (cytosol)
   Genes: ERR2221366.contigs.RAST.CDS.1276

47. ribonucleoside-triphosphate reductase (GTP), EC 1.17.4.2
   GTP + Reduced thioredoxin -> dGTP + H2O + Oxidized thioredoxin  (cytosol)
   Genes: ERR2221366.contigs.RAST.CDS.1276

48. Sulfate Adenylyltransferase, EC 2.7.7.4
   ATP + H+ + sulfate -> 5-adenylyl sulfate(2-) + Diphosphate  (cytosol)
   Genes: ERR2221366.contigs.RAST.CDS.1311 or ERR2221366.contigs.RAST.CDS.1312

49. Adenylyl-Sulfate Kinase, EC 2.7.1.25
   5-adenylyl sulfate(2-) + ATP -> ADP + H+ + Phosphoadenosine phosphosulfate  (cytosol)
   Genes: ERR2221366.contigs.RAST.CDS.1310

50. Thymidine Kinase (ATP:Thymidine), EC 2.7.1.145, 2.7.1.21
   ATP + Thymidine -> ADP + dTMP + H+  (cytosol)
   Genes: ERR2221366.contigs.RAST.CDS.94

51. uridylate kinase (UMP), EC 2.7.4.22
   ATP + UMP -> ADP + UDP  (cytosol)

52. ITPcytidine 5-phosphotransferase, EC 2.7.4.14
   Cytidine + ITP(3-) -> CMP + H+ + IDP(3-)  (cytosol)
   Genes: ERR2221366.contigs.RAST.CDS.351 or ERR2221366.contigs.RAST.CDS.3371

53. Nucleoside-Diphosphate Kinase (ATP:IDP), EC 2.7.4.6
   ATP + IDP(3-) <-> ADP + ITP(3-)  (cytosol)
   Genes: ERR2221366.contigs.RAST.CDS.4936

Genes: ERR2221366.contigs.RAST.CDS.5001, ERR2221366.contigs.RAST.CDS.1833, ERR2221366.contigs.RAST.CDS.4523, ERR2221366.contigs.RAST.CDS.1310, ERR2221366.contigs.RAST.CDS.4532, ERR2221366.contigs.RAST.CDS.1534, ERR2221366.contigs.RAST.CDS.1308, ERR2221366.contigs.RAST.CDS.917, ERR2221366.contigs.RAST.CDS.1930, ERR2221366.contigs.RAST.CDS.1962, ERR2221366.contigs.RAST.CDS.351, ERR2221366.contigs.RAST.CDS.3371, ERR2221366.contigs.RAST.CDS.1264, ERR2221366.contigs.RAST.CDS.94, ERR2221366.contigs.RAST.CDS.4776, ERR2221366.contigs.RAST.CDS.4640, ERR2221366.contigs.RAST.CDS.4800, ERR2221366.contigs.RAST.CDS.806, ERR2221366.contigs.RAST.CDS.4936, ERR2221366.contigs.RAST.CDS.3000, ERR2221366.contigs.RAST.CDS.3001, ERR2221366.contigs.RAST.CDS.3711, ERR2221366.contigs.RAST.CDS.3783, ERR2221366.contigs.RAST.CDS.1276, ERR2221366.contigs.RAST.CDS.1311, ERR2221366.contigs.RAST.CDS.1312, ERR2221366.contigs.RAST.CDS.707, ERR2221366.contigs.RAST.CDS.328, ERR2221366.contigs.RAST.CDS.2460, ERR2221366.contigs.RAST.CDS.2479, ERR2221366.contigs.RAST.CDS.3358, ERR2221366.contigs.RAST.CDS.2485